Fructose and mannose metabolism - Mesomycoplasma ovipneumoniae
KEGG pathway moe00051
Organism: Mesomycoplasma ovipneumoniae (Prokaryotes > Bacteria > Mycoplasmatota > Mesomycoplasma)
Derived from the reference map by orthology, which does not show that the pathway is active here.
Class: Metabolism > Carbohydrate metabolism

## Reactions
- D-Fructose 6-phosphate <=> D-Mannose 6-phosphate. D-Mannose 6-phosphate <=> D-Fructose 6-phosphate (R00772, EC 5.3.1.8). Catalysed by mannose-6-phosphate isomerase: gmuF (NCTC10151_00557).
- D-Fructose 6-phosphate => D-Fructose 1,6-bisphosphate. ATP + D-Fructose 6-phosphate <=> ADP + D-Fructose 1,6-bisphosphate (R00756, EC 2.7.1.11). Catalysed by 6-phosphofructokinase 1: pfkA (NCTC10151_00247).
- D-Fructose 1,6-bisphosphate <=> D-Glyceraldehyde 3-phosphate. D-Fructose 1,6-bisphosphate <=> Glycerone phosphate + D-Glyceraldehyde 3-phosphate (R01068, EC 4.1.2.13). Catalysed by fructose-bisphosphate aldolase, class II: fba (NCTC10151_00029).
- D-Glyceraldehyde 3-phosphate <=> Glycerone phosphate (R01015, EC 5.3.1.1). Catalysed by triosephosphate isomerase (TIM): tpiA (NCTC10151_00061).
- D-Fructose 1-phosphate <=> Glycerone phosphate + D-Glyceraldehyde (R02568, EC 4.1.2.13). Catalysed by fructose-bisphosphate aldolase, class II: fba.
- D-Fructose => D-Fructose 1-phosphate. Protein N(pi)-phospho-L-histidine + D-Fructose <=> Protein histidine + D-Fructose 1-phosphate (R03232, EC 2.7.1.202). Catalysed by fructose PTS system EIIBC or EIIC component: manP (NCTC10151_00555).
- D-Allose 6-phosphate <=> D-Allulose 6-phosphate (R09030, EC 5.3.1.6). Catalysed by ribose 5-phosphate isomerase B: rpiB (NCTC10151_00632).
- D-Mannitol 1-phosphate <=> D-Fructose 6-phosphate. D-Mannitol 1-phosphate + NAD+ <=> D-Fructose 6-phosphate + NADH + H+ (R00758, EC 1.1.1.17). Catalysed by mannitol-1-phosphate 5-dehydrogenase: mtlD (NCTC10151_00723).
- Mannitol => D-Mannitol 1-phosphate. Protein N(pi)-phospho-L-histidine + Mannitol <=> Protein histidine + D-Mannitol 1-phosphate (R02704, EC 2.7.1.197). Catalysed by mannitol PTS system EIIA component: mtlF (NCTC10151_00722); mannitol PTS system EIICBA or EIICB component: mtlA (NCTC10151_00724).

## Compounds on the reference map, across all species
D-Fructose 6-phosphate; D-Fructose; GDP-mannose; Glycerone phosphate; D-Glyceraldehyde 3-phosphate; D-Mannose; (S)-Lactate; L-Sorbose; alpha-D-Glucose; D-Mannose 6-phosphate; GDP-L-fucose; D-Fructose 1,6-bisphosphate; Mannitol; (S)-Lactaldehyde; Mannan; L-Rhamnose; D-Glyceraldehyde; D-Mannose 1-phosphate; D-Mannitol 1-phosphate; beta-D-Fructose 2,6-bisphosphate; D-Sorbitol; L-Rhamnulose; GDP-D-mannuronate; L-Fucose; D-Fructose 1-phosphate; Sorbitol 6-phosphate; L-Fuculose 1-phosphate; L-Rhamnulose 1-phosphate; GDP-4-dehydro-6-deoxy-D-mannose; Fructan; D-Allose; L-Fuconate; L-Fuculose; (Alginate)n; L-Rhamnonate; L-Rhamnofuranose; 1,4-beta-D-Mannan; Sorbose 1-phosphate; D-Allose 6-phosphate; GDP-6-deoxy-D-talose; L-Fucose 1-phosphate; L-Rhamnono-1,4-lactone; GDP-6-deoxy-D-mannose; beta-D-Fructose 2-phosphate; 2-Dehydro-3-deoxy-L-fuconate; 2-Dehydro-3-deoxy-L-rhamnonate; (beta-D-Mannuronate)n; Oligouronide with 4-deoxy-alpha-L-erythro-hex-4-enopyranuronosyl group; ADP-mannose; 2-(alpha-D-Mannosyl)-3-phosphoglycerate; 2-O-(alpha-D-Mannosyl)-D-glycerate; L-Fucono-1,5-lactone; D-Allulose 6-phosphate; 2,4-Diketo-3-deoxy-L-fuconate; beta-L-Fucopyranose

## Related pathways
- Glycolysis / Gluconeogenesis; Galactose metabolism; Ascorbate and aldarate metabolism; Amino sugar and nucleotide sugar metabolism; Pyruvate metabolism
